Folate biosynthesis - Flavobacterium pectinovorum
KEGG pathway fpec00790
Organism: Flavobacterium pectinovorum (Prokaryotes > Bacteria > Bacteroidota > Flavobacterium)
Derived from the reference map by orthology, which does not show that the pathway is active here.
Class: Metabolism > Metabolism of cofactors and vitamins

Tetrahydrofolate biosynthesis, GTP => THF (module M00126, partly present)
Step 1: GTP => Formamidopyrimidine nucleoside triphosphate. GTP + H2O <=> Formamidopyrimidine nucleoside triphosphate (R00428, EC 3.5.4.16). Catalysed by GTP cyclohydrolase IA: folE (Q1W71_04000), folE (Q1W71_23190), folE (Q1W71_24265).
Step 2: Formamidopyrimidine nucleoside triphosphate => 2,5-Diaminopyrimidine nucleoside triphosphate. Formamidopyrimidine nucleoside triphosphate + H2O <=> 2,5-Diaminopyrimidine nucleoside triphosphate + Formate (R05046, EC 3.5.4.16). Catalysed by GTP cyclohydrolase IA: folE.
Step 3: 2,5-Diaminopyrimidine nucleoside triphosphate <=> 2,5-Diamino-6-(5'-triphosphoryl-3',4'-trihydroxy-2'-oxopentyl)-amino-4-oxopyrimidine (R05048, EC 3.5.4.16). Catalysed by GTP cyclohydrolase IA: folE.
Step 4: 2,5-Diamino-6-(5'-triphosphoryl-3',4'-trihydroxy-2'-oxopentyl)-amino-4-oxopyrimidine => 7,8-Dihydroneopterin 3'-triphosphate. 7,8-Dihydroneopterin 3'-triphosphate + H2O <=> 2,5-Diamino-6-(5'-triphosphoryl-3',4'-trihydroxy-2'-oxopentyl)-amino-4-oxopyrimidine (R04639, EC 3.5.4.16). Catalysed by GTP cyclohydrolase IA: folE.
Step 5: 7,8-Dihydroneopterin 3'-triphosphate => Dihydroneopterin phosphate. Reaction R04638. No gene is listed for this step.
Step 6: Dihydroneopterin phosphate => 7,8-Dihydroneopterin. Reaction R04621. No gene is listed for this step.
* Alternative to steps 5-6: 7,8-Dihydroneopterin 3'-triphosphate => 7,8-Dihydroneopterin. 7,8-Dihydroneopterin 3'-triphosphate + 3 H2O <=> 7,8-Dihydroneopterin + 3 Orthophosphate (R04620, EC 3.1.3.1). Catalysed by alkaline phosphatase: Q1W71_04035, Q1W71_05770, Q1W71_09140, Q1W71_23225; alkaline phosphatase D: Q1W71_05425.
Step 7: 7,8-Dihydroneopterin => 6-(Hydroxymethyl)-7,8-dihydropterin. 7,8-Dihydroneopterin <=> Glycolaldehyde + 6-(Hydroxymethyl)-7,8-dihydropterin (R03504, EC 4.1.2.25). Catalysed by 7,8-dihydroneopterin aldolase/epimerase/oxygenase: folB (Q1W71_17295).
Step 8: 6-(Hydroxymethyl)-7,8-dihydropterin => 6-Hydroxymethyl-7,8-dihydropterin diphosphate. Reaction R03503. No gene is listed for this step.
Step 9: From the product of step 7: 6-(Hydroxymethyl)-7,8-dihydropterin => Dihydropteroate. 6-(Hydroxymethyl)-7,8-dihydropterin + 4-Aminobenzoate <=> Dihydropteroate + H2O (R03066, EC 2.5.1.15). Catalysed by dihydropteroate synthase: folP (Q1W71_01505).
Step 10: From the product of step 8: 6-Hydroxymethyl-7,8-dihydropterin diphosphate => Dihydropteroate. 6-Hydroxymethyl-7,8-dihydropterin diphosphate + 4-Aminobenzoate <=> Diphosphate + Dihydropteroate (R03067, EC 2.5.1.15). Catalysed by dihydropteroate synthase: folP.
Step 11: Dihydropteroate => Dihydrofolate. ATP + Dihydropteroate + L-Glutamate <=> ADP + Orthophosphate + Dihydrofolate (R02237, EC 6.3.2.12, 6.3.2.17). Catalysed by dihydrofolate synthase / folylpolyglutamate synthase: Q1W71_14320.
Step 12: Dihydrofolate <=> Tetrahydrofolate. Tetrahydrofolate + NAD+ <=> Dihydrofolate + NADH + H+ (R00936, EC 1.5.1.3). Catalysed by dihydrofolate reductase: Q1W71_19590. Alternatively: Tetrahydrofolate + NADP+ <=> Dihydrofolate + NADPH + H+ (R00939, EC 1.5.1.3). Catalysed by dihydrofolate reductase: Q1W71_19590.

PreQ1 biosynthesis, GTP => 7-Aminomethyl-7-deazaguanine (module M00988, partly present)
Step 1: GTP => Formamidopyrimidine nucleoside triphosphate. Reaction R00428 (folE), as in step 1 of module M00126.
Step 2: Formamidopyrimidine nucleoside triphosphate => 2,5-Diaminopyrimidine nucleoside triphosphate. Reaction R05046 (folE), as in step 2 of module M00126.
Step 3: 2,5-Diaminopyrimidine nucleoside triphosphate => 2,5-Diamino-6-(5'-triphosphoryl-3',4'-trihydroxy-2'-oxopentyl)-amino-4-oxopyrimidine. Reaction R05048 (folE), as in step 3 of module M00126.
Step 4: 2,5-Diamino-6-(5'-triphosphoryl-3',4'-trihydroxy-2'-oxopentyl)-amino-4-oxopyrimidine => 7,8-Dihydroneopterin 3'-triphosphate. Reaction R04639 (folE), as in step 4 of module M00126.
Step 5: 7,8-Dihydroneopterin 3'-triphosphate => 6-Carboxy-5,6,7,8-tetrahydropterin. 7,8-Dihydroneopterin 3'-triphosphate + H2O <=> 6-Carboxy-5,6,7,8-tetrahydropterin + Acetaldehyde + Triphosphate (R09959, EC 4.1.2.50). Catalysed by 6-pyruvoyltetrahydropterin/6-carboxytetrahydropterin synthase: Q1W71_04020, Q1W71_13265, Q1W71_15365, Q1W71_23210.
Step 6: 6-Carboxy-5,6,7,8-tetrahydropterin => 7-Carboxy-7-carbaguanine. 6-Carboxy-5,6,7,8-tetrahydropterin <=> 7-Carboxy-7-carbaguanine + Ammonia (R10002, EC 4.3.99.3). Catalysed by 7-carboxy-7-deazaguanine synthase: Q1W71_14735.
Step 7: 7-Carboxy-7-carbaguanine => 7-Cyano-7-carbaguanine. Reaction R09978. No gene is listed for this step.
Step 8: 7-Cyano-7-carbaguanine => 7-Aminomethyl-7-carbaguanine. Reaction R07605. No gene is listed for this step.

Molybdenum cofactor biosynthesis, GTP => molybdenum cofactor (module M00880, partly present)
Step 1: GTP => (8S)-3',8-Cyclo-7,8-dihydroguanosine 5'-triphosphate. GTP + S-Adenosyl-L-methionine + Reduced acceptor <=> (8S)-3',8-Cyclo-7,8-dihydroguanosine 5'-triphosphate + 5'-Deoxyadenosine + L-Methionine + Acceptor (R09394, EC 4.1.99.22). Catalysed by GTP 3',8-cyclase: moaA (Q1W71_09325).
Step 2: (8S)-3',8-Cyclo-7,8-dihydroguanosine 5'-triphosphate => Precursor Z. Reaction R11372. No gene is listed for this step.
Step 3: Precursor Z => Molybdopterin. Precursor Z + 2 Thiocarboxy-[sulfur-carrier protein] <=> Molybdopterin + 2 Sulfur-carrier protein (R09395, EC 2.8.1.12). Catalysed by molybdopterin synthase catalytic subunit: Q1W71_09335.
Step 4: Molybdopterin => Adenylated molybdopterin. ATP + Molybdopterin <=> Diphosphate + Adenylated molybdopterin (R09726, EC 2.7.7.75). Catalysed by molybdopterin adenylyltransferase: mog (Q1W71_03975), mog (Q1W71_23175).
Step 5: Adenylated molybdopterin => Molybdoenzyme molybdenum cofactor. Adenylated molybdopterin + Molybdate <=> Molybdoenzyme molybdenum cofactor + AMP + H2O (R09735, EC 2.10.1.1). Catalysed by molybdopterin molybdotransferase: Q1W71_09365.

Further reactions
* GTP => 2,5-Diamino-6-(5-phospho-D-ribosylamino)pyrimidin-4(3H)-one. GTP + 4 H2O <=> Formate + 2,5-Diamino-6-(5-phospho-D-ribosylamino)pyrimidin-4(3H)-one + 2 Orthophosphate (R00425, EC 3.5.4.25). Catalysed by 3,4-dihydroxy 2-butanone 4-phosphate synthase / GTP cyclohydrolase II: ribB (Q1W71_23435).
* 7,8-Dihydroneopterin 3'-triphosphate => 6-Pyruvoyltetrahydropterin. 7,8-Dihydroneopterin 3'-triphosphate <=> 6-Pyruvoyltetrahydropterin + Triphosphate (R04286, EC 4.2.3.12). Catalysed by 6-pyruvoyltetrahydropterin/6-carboxytetrahydropterin synthase: Q1W71_04020, Q1W71_13265, Q1W71_15365, Q1W71_23210.
* 7,8-Dihydroneopterin => 7,8-Dihydroxanthopterin. 7,8-Dihydroneopterin + Oxygen <=> 7,8-Dihydroxanthopterin + Formate + Glycolaldehyde (R11037, EC 1.13.11.81). Catalysed by 7,8-dihydroneopterin aldolase/epimerase/oxygenase: folB.
* 7,8-Dihydroneopterin <=> 7,8-Dihydromonapterin (R11073, EC 5.1.99.8). Catalysed by 7,8-dihydroneopterin aldolase/epimerase/oxygenase: folB.
* Dihydrofolate <=> Folate. Dihydrofolate + NAD+ <=> Folate + NADH + H+ (R02235, EC 1.5.1.3). Catalysed by dihydrofolate reductase: Q1W71_19590.
* Folate => Tetrahydrofolate. Tetrahydrofolate + 2 NAD+ <=> Folate + 2 NADH + 2 H+ (R00937, EC 1.5.1.3). Catalysed by dihydrofolate reductase: Q1W71_19590.
* Tetrahydrofolate <=> THF-L-glutamate. ATP + Tetrahydrofolate + L-Glutamate <=> ADP + Orthophosphate + THF-L-glutamate (R00942, EC 6.3.2.17). Catalysed by dihydrofolate synthase / folylpolyglutamate synthase: Q1W71_14320.
* Folate => Tetrahydrofolate. Tetrahydrofolate + 2 NADP+ <=> Folate + 2 NADPH + 2 H+ (R00940, EC 1.5.1.3). Catalysed by dihydrofolate reductase: Q1W71_19590.
* Dihydrofolate <=> Folate. Dihydrofolate + NADP+ <=> Folate + NADPH + H+ (R02236, EC 1.5.1.3). Catalysed by dihydrofolate reductase: Q1W71_19590.
* Tetrahydrobiopterin => 4a-Hydroxytetrahydrobiopterin. L-Phenylalanine + Tetrahydrobiopterin + Oxygen <=> L-Tyrosine + 4a-Hydroxytetrahydrobiopterin (R07211, EC 1.14.16.1). Catalysed by phenylalanine-4-hydroxylase: Q1W71_22210.
* 7,8-Dihydrobiopterin => Tetrahydrobiopterin. Tetrahydrobiopterin + NADP+ <=> 7,8-Dihydrobiopterin + NADPH + H+ (R11765, EC 1.5.1.3). Catalysed by dihydrofolate reductase: Q1W71_19590.
* Molybdoenzyme molybdenum cofactor => Guanylyl molybdenum cofactor. Molybdoenzyme molybdenum cofactor + GTP <=> Guanylyl molybdenum cofactor + Diphosphate (R11581, EC 2.7.7.77). Catalysed by molybdenum cofactor guanylyltransferase: Q1W71_09355.
* Molybdoenzyme molybdenum cofactor => Cytidylyl molybdenum cofactor. Molybdoenzyme molybdenum cofactor + CTP <=> Cytidylyl molybdenum cofactor + Diphosphate (R11582, EC 2.7.7.76). Catalysed by molybdenum cofactor cytidylyltransferase: Q1W71_06500.
* Chorismate => 4-Amino-4-deoxychorismate. Chorismate + L-Glutamine <=> 4-Amino-4-deoxychorismate + L-Glutamate (R01716, EC 2.6.1.85). Catalysed by para-aminobenzoate synthetase component I: Q1W71_23615.
* THF-polyglutamate <=> THF-polyglutamate. ATP + THF-polyglutamate(n) + L-Glutamate <=> ADP + Orthophosphate + THF-polyglutamate(n+1) (R04241, EC 6.3.2.17). Catalysed by dihydrofolate synthase / folylpolyglutamate synthase: Q1W71_14320.
